Organism: Erigeron canadensis
Source: MapMan bin assignment (PLAZA 5.0)

Genes assigned to this bin (1):
- ECA238G0751

MapMan bin: Cell cycle organisation > DNA replication > elongation > DNA polymerase epsilon complex > non-catalytic component Dpb2
Identifier: 13.2.3.3.2
Parent bin: Cell cycle organisation > DNA replication > elongation > DNA polymerase epsilon complex
